Organism: Candida maltosa Xu316. Proteins placed by automatic annotation (unreviewed entries).

Sub-pathway: dimethylallyl diphosphate from isopentenyl diphosphate
Step 1 of 1: isopentenyl-diphosphate Delta-isomerase (EC 5.3.3.2). Genes: G210_1040 (M3HLS0)
  isopentenyl diphosphate = dimethylallyl diphosphate [RHEA:23284]

Pathway: dimethylallyl diphosphate biosynthesis (isoprenoid biosynthesis) in Candida maltosa Xu316.
